# Sparassis latifolia CCMJ1100 v1.0 (Spalat1)

Carbohydrate-active enzymes of this genome, by CAZy family (JGI protein ids).
Taxonomy ID: 1202976
Lineage: cellular organisms; Eukaryota; Opisthokonta; Fungi; Dikarya; Basidiomycota; Agaricomycotina; Agaricomycetes; Agaricomycetes incertae sedis; Polyporales; Sparassidaceae; Sparassis
PMID: 40491964
Glycoside Hydrolases (GH) in 136 proteins; GlycosylTransferases (GT) in 61 proteins; Polysaccharide Lyases (PL) in 7 proteins; Carbohydrate Esterases (CE) in 9 proteins; Auxiliary Activitys (AA) in 29 proteins; Carbohydrate-Binding Modules (CBM) in 16 proteins

GH1
  816654
  743230
GH2
  733234
  758638
  826589
GH3
  926660
  552091
  741414
  847325
  815241
  724355
  762376
  696206
  747756
GH5
  814412
  851750
  733927
  793527
  818516
  877316
  831208
  734648
  781732
  818163
  750379
  819522
  732098
  814182
  820862
  774908
  731250
GH10
  822766
GH12
  177126
  449194
GH13
  761264
  823186
  893915
GH13+GH133
  732783
GH13+GT5
  914228
GH15
  205754
GH15+CBM20
  725650
GH16
  753706
  776891
  904506
  734328
  791953
  843874
  171058
  814758
  783906
  725773
  721350
  105104
  817160
  757078
  752830
  740831
  722221
  752810
GH17
  819014
  726103
GH18
  872856
  755582
  753753
  723074
  728107
  751950
  739092
  830247
GH18+CBM5
  778249
  397943
GH18+CBM5+CBM5
  928535
GH20
  726754
  825891
  825892
GH23
  745239
GH27
  828001
  851598
  771878
GH28
  760376
  365499
  821784
GH30
  731048
  827824
GH31
  822313
  821926
  750202
  777408
  520808
GH35
  829455
  733841
GH37
  901242
  920026
GH38
  781133
GH47
  729705
  834738
  729953
  820071
  740595
GH51
  748411
  593263
GH53
  776684
GH55
  755924
  825071
GH63
  418577
GH71
  837046
  779862
  736179
GH72+CBM43
  817793
  931768
GH79
  787986
  921850
  826631
GH85
  733789
GH88
  726518
GH89
  823107
  767762
GH92
  741453
  793477
GH95
  820660
GH115
  389853
GH125
  772187
GH128
  816251
  742961
  790273
GH152
  404566
  929741
GH154
  756218
GH195
  812387
GHnc
  737895
  721695
  815041
  441258
GT1
  819363
  743115
  781325
GT2
  741738
  765685
  734433
  723489
  801669
  815750
  770639
  844739
  847990
  800787
  450989
GT3
  742781
GT4
  737801
  725226
  822892
GT8
  746516
  234577
  810095
  722129
  831095
  749294
GT15
  773815
  816398
  779803
GT20
  807701
  815134
  739557
GT21
  814459
GT22
  810699
  846120
  732745
  732440
GT24
  807978
GT31
  722295
GT32
  722889
GT33
  205136
GT35
  724843
GT39
  733836
  622770
  796061
GT41
  733673
GT48
  732637
  819605
GT49
  924030
GT50
  885702
GT57
  758481
  733382
GT58
  779669
GT59
  805566
GT66
  823413
GT69
  723465
GT76
  726308
GT90
  821778
GTnc
  831096
  744693
  820715
  818023
PL14
  816646
  817192
  9882
  523734
  742742
PL35
  722306
PL38
  751453
CE4
  830233
  741870
CE9
  780637
CE16
  900395
  45140
  736528
CEnc
  896374
  390946
  270144
AA1
  816318
  738773
  772807
  723556
  814876
AA2
  734981
  811500
AA3
  816477
  852241
  825703
  820611
  465871
  723161
  421322
  801755
  797734
  818869
  726623
  729306
  826117
AA5
  5168
  846100
  830645
AA6
  805847
AA9
  745039
  816853
AA14
  905737
  768878
  727195
CBM12
  558485
CBM18+GH16
  742697
CBM21
  525102
  815754
CBM48
  823922
CBM48+GH13
  824625
CBM50
  726919
  752065
CBM50+CBM50
  782776
CBMnc
  818706